Organism: Chenopodium quinoa
Source: MapMan bin assignment (MapMan store resource 546)

Genes assigned to this bin (2):
- aur62020221-ra
- aur62001562-ra

MapMan bin: Cytoskeleton organisation > actin and tubulin folding > CCT chaperonin folding complex > subunit zeta (CCT6)
Identifier: 20.3.1.6
Parent bin: Cytoskeleton organisation > actin and tubulin folding > CCT chaperonin folding complex
